1-deoxy-D-xylulose 5-phosphate biosynthesis in Methyloradius palustris

Class: Metabolic intermediate biosynthesis. Proteins placed by automatic annotation (unreviewed entries).

Sub-pathway: 1-deoxy-D-xylulose 5-phosphate from D-glyceraldehyde 3-phosphate and pyruvate
Step 1 of 1: 1-deoxy-D-xylulose-5-phosphate synthase (EC 2.2.1.7). Genes: dxs (ZMTM_20270, A0A8D5K1H5)
  D-glyceraldehyde 3-phosphate + pyruvate + H(+) = 1-deoxy-D-xylulose 5-phosphate + CO2 [RHEA:12605]
